Terpenoid backbone biosynthesis - Janibacter alittae
KEGG pathway jai00900
Organism: Janibacter alittae (Prokaryotes > Bacteria > Actinomycetota > Janibacter)
Genes are placed on KEGG's reference pathway by orthology. The organism may not use every step.
Only part of this genome's gene assignments is listed here.
Class: Metabolism > Metabolism of terpenoids and polyketides

Terpenoids, also known as isoprenoids, are a large class of natural products consisting of isoprene (C5) units. There are two biosynthetic pathways, the mevalonate pathway and the non-mevalonate pathway or the MEP/DOXP pathway, for the terpenoid building blocks: isopentenyl diphosphate (IPP) and dimethylallyl diphosphate (DMAPP). The action of prenyltransferases then generates higher-order building blocks: geranyl diphosphate (GPP), farsenyl diphosphate (FPP), and geranylgeranyl diphosphate (GGPP), which are the precursors of monoterpenoids (C10), sesquiterpenoids (C15), and diterpenoids (C20), respectively. Condensation of these building blocks gives rise to the precursors of sterols (C30) and carotenoids (C40). The MEP/DOXP pathway is absent in higher animals and fungi, but in green plants the MEP/DOXP and mevalonate pathways co-exist in separate cellular compartments. The MEP/DOXP pathway, operating in the plastids, is responsible for the formation of essential oil monoterpenes and linalyl acetate, some sesquiterpenes, diterpenes, and carotenoids and phytol. The mevalonate pathway, operating in the cytosol, gives rise to triterpenes, sterols, and most sesquiterpenes.

## C5 isoprenoid biosynthesis, non-mevalonate pathway (module M00096, partly present)
Step 1: D-Glyceraldehyde 3-phosphate + Pyruvate <=> 1-Deoxy-D-xylulose 5-phosphate. Pyruvate + D-Glyceraldehyde 3-phosphate <=> 1-Deoxy-D-xylulose 5-phosphate + CO2 (R05636, EC 2.2.1.7). Catalysed by 1-deoxy-D-xylulose-5-phosphate synthase: dxs (V1351_07085).
Step 2: 1-Deoxy-D-xylulose 5-phosphate => 2-C-Methyl-D-erythritol 4-phosphate. 2-C-Methyl-D-erythritol 4-phosphate + NADP+ <=> 1-Deoxy-D-xylulose 5-phosphate + NADPH + H+ (R05688, EC 1.1.1.267). Catalysed by 1-deoxy-D-xylulose-5-phosphate reductoisomerase: dxr (V1351_05190).
Step 3: 2-C-Methyl-D-erythritol 4-phosphate => 4-(Cytidine 5'-diphospho)-2-C-methyl-D-erythritol. 2-C-Methyl-D-erythritol 4-phosphate + CTP <=> 4-(Cytidine 5'-diphospho)-2-C-methyl-D-erythritol + Diphosphate (R05633, EC 2.7.7.60). Catalysed by 2-C-methyl-D-erythritol 4-phosphate cytidylyltransferase: ispD (V1351_01290).
Step 4: 4-(Cytidine 5'-diphospho)-2-C-methyl-D-erythritol => 2-Phospho-4-(cytidine 5'-diphospho)-2-C-methyl-D-erythritol. 4-(Cytidine 5'-diphospho)-2-C-methyl-D-erythritol + ATP <=> 2-Phospho-4-(cytidine 5'-diphospho)-2-C-methyl-D-erythritol + ADP (R05634, EC 2.7.1.148). Catalysed by 4-diphosphocytidyl-2-C-methyl-D-erythritol kinase: V1351_12450.
Step 5: 2-Phospho-4-(cytidine 5'-diphospho)-2-C-methyl-D-erythritol => 2-C-Methyl-D-erythritol 2,4-cyclodiphosphate. 2-Phospho-4-(cytidine 5'-diphospho)-2-C-methyl-D-erythritol <=> 2-C-Methyl-D-erythritol 2,4-cyclodiphosphate + CMP (R05637, EC 4.6.1.12). Catalysed by 2-C-methyl-D-erythritol 2,4-cyclodiphosphate synthase: ispF (V1351_01300).
Step 6: 2-C-Methyl-D-erythritol 2,4-cyclodiphosphate => 1-Hydroxy-2-methyl-2-butenyl 4-diphosphate. 2-C-Methyl-D-erythritol 2,4-cyclodiphosphate + 2 Reduced ferredoxin <=> 1-Hydroxy-2-methyl-2-butenyl 4-diphosphate + H2O + 2 Oxidized ferredoxin (R08689, EC 1.17.7.1). Catalysed by (E)-4-hydroxy-3-methylbut-2-enyl-diphosphate synthase: ispG (V1351_05200). Alternatively: 1-Hydroxy-2-methyl-2-butenyl 4-diphosphate + H2O + Oxidized flavodoxin <=> 2-C-Methyl-D-erythritol 2,4-cyclodiphosphate + Reduced flavodoxin (R10859, EC 1.17.7.3). Catalysed by (E)-4-hydroxy-3-methylbut-2-enyl-diphosphate synthase: ispG.
Step 7: 1-Hydroxy-2-methyl-2-butenyl 4-diphosphate => Isopentenyl diphosphate. Reaction R05884.
Step 8: Isopentenyl diphosphate <=> Dimethylallyl diphosphate. Reaction R01123.

## Further reactions
- Acetyl-CoA <=> Acetoacetyl-CoA. 2 Acetyl-CoA <=> CoA + Acetoacetyl-CoA (R00238, EC 2.3.1.9). Catalysed by acetyl-CoA C-acetyltransferase: V1351_04385, V1351_07770.
